Butanoate metabolism - Bifidobacterium crudilactis UW_FK_BIF1_1
KEGG pathway bcru00650
Organism: Bifidobacterium crudilactis UW_FK_BIF1_1
The steps and any description are KEGG's general ones. This genome's genes are matched to them by orthology.
Only part of this genome's gene assignments is listed here.
Class: Metabolism > Carbohydrate metabolism

Reactions
Pyruvate => Acetyl-CoA. Acetyl-CoA + Formate <=> CoA + Pyruvate (R00212, EC 2.3.1.54). Catalysed by formate C-acetyltransferase: pflB (ACFWT0_03490).
Pyruvate => (S)-2-Acetolactate. (S)-2-Acetolactate + CO2 <=> 2 Pyruvate (R00226, EC 2.2.1.6). Catalysed by acetolactate synthase I/III small subunit: ilvN (ACFWT0_05620).
Butanal => Butanoyl-CoA. Butanal + CoA + NAD+ <=> Butanoyl-CoA + NADH + H+ (R01172, EC 1.2.1.10). Catalysed by acetaldehyde dehydrogenase / alcohol dehydrogenase: adhE (ACFWT0_10130).
